Organism: Staphylococcus piscifermentans. Proteins placed by automatic annotation (unreviewed entries).

Other members. Genes: efp (SPI02_13320, A0A239U285)

Pathway: polypeptide chain elongation (protein biosynthesis) in Staphylococcus piscifermentans.
